Organism: Alteromonas naphthalenivorans. Proteins placed by automatic annotation (unreviewed entries).

Sub-pathway: S-methyl-5-thio-alpha-D-ribose 1-phosphate from S-methyl-5'-thioadenosine (hydrolase route)
Step 1 of 2: adenosylhomocysteine nucleosidase (EC 3.2.2.9); methylthioadenosine nucleosidase (EC 3.2.2.16). Genes: mtnN (ambt_01660, F5ZAB6)
  S-methyl-5'-thioadenosine + H2O = 5-(methylsulfanyl)-D-ribose + adenine [RHEA:13617]
  S-adenosyl-L-homocysteine + H2O = S-(5-deoxy-D-ribos-5-yl)-L-homocysteine + adenine [RHEA:17805]
  5'-deoxyadenosine + H2O = 5-deoxy-D-ribose + adenine [RHEA:29859]

Pathway: L-methionine biosynthesis via salvage pathway (amino-acid biosynthesis) in Alteromonas naphthalenivorans.
